Organism: Gilliamella apicola wkB1, genome GCF_000599985.1 (Gammaproteobacteria); 5 of 9 orthologous groups of one pathway present.

- PncB, Nicotinate phosphoribosyltransferase (COG1488; EC 6.3.4.21): GAPWK_RS10785 (WP_025316237.1, 397 aa)
- NadD, Nicotinate mononucleotide adenylyltransferase (COG1057; EC 2.7.7.18): GAPWK_RS04515 (WP_038517193.1, 218 aa)
- NadE, NAD+ synthase (COG0171; EC 6.3.1.5): GAPWK_RS01280 (WP_038517007.1, 534 aa)
- NadR, Nicotinamide mononucleotide adenylyltransferase (COG1056; EC 2.7.7.1): GAPWK_RS03420 (WP_025314891.1, 411 aa), GAPWK_RS10730 (WP_025316227.1, 311 aa)
- NadR3, Ribosylnicotinamide kinase (COG3172; EC 2.7.1.22): GAPWK_RS03420 (WP_025314891.1, 411 aa), GAPWK_RS10730 (WP_025316227.1, 311 aa)
Not found in this genome: NadB (COG0029), NadA (COG0379), NadC (COG0157), PncC (COG1546)

Pathway or system: NAD biosynthesis.
